Organism: Cognatundibacterium oligocarboniphilum. Proteins placed by automatic annotation (unreviewed entries).

Sub-pathway: menaquinol from 1,4-dihydroxy-2-naphthoate
Step 2 of 2: demethylmenaquinone methyltransferase (EC 2.1.1.163); 2-methoxy-6-polyprenyl-1,4-benzoquinol methylase (EC 2.1.1.201). Genes: ubiE (HV832_12525, A0A850QRH1)
  a 2-demethylmenaquinol + S-adenosyl-L-methionine = a menaquinol + S-adenosyl-L-homocysteine + H(+) [RHEA:42640]
  a 2-methoxy-6-(all-trans-polyprenyl)benzene-1,4-diol + S-adenosyl-L-methionine = a 5-methoxy-2-methyl-3-(all-trans-polyprenyl)benzene-1,4-diol + S-adenosyl-L-homocysteine + H(+) [RHEA:28286]

Pathway: menaquinone biosynthesis (quinol/quinone metabolism) in Cognatundibacterium oligocarboniphilum.
